microRNA family: miR-433-3p (seed UCAUGAU)
Species: Mus musculus
Database: TargetScanHuman 8.0
Description: Members: mmu-miR-433-3p AUCAUGAUGGGCUCCUCGGUGU
Method: default predictions from seed matches in 3' UTRs; a lower score predicts stronger repression; sites lie in this species' sequence aligned to the human 3' UTR, and genes are matched by the human symbol

Cumulative weighted context++ score -0.4 or lower (14):
- Ccdc138 (coiled-coil domain containing 138)
- Cox18 (cytochrome c oxidase assembly protein 18)
- Hoxa1 (homeobox A1)
- Magt1 (magnesium transporter 1)
- Mapk8 (mitogen-activated protein kinase 8)
- Mbd4 (methyl-CpG binding domain protein 4)
- Poglut1 (protein O-glucosyltransferase 1)
- Prr14l (proline rich 14-like)
- Sema6a (sema domain, transmembrane domain (TM), and cytoplasmic domain, (semaphorin) 6A)
- Stam (signal transducing adaptor molecule (SH3 domain and ITAM motif) 1)
- Tbc1d19 (TBC1 domain family, member 19)
- Tia1 (cytotoxic granule-associated RNA binding protein 1)
- Triap1 (TP53 regulated inhibitor of apoptosis 1)
- Wdr45b (WD repeat domain 45B)

Score from -0.4 to -0.2 (44):
Ulk2, Pak4, Prdm8, Ift56, Top1, Dnajc5, Ccar1, Cdk17, Spatc1, Rhoq, Cep135, Nfyb, Hif1a, Grb2, Mxi1, Fbxw7, Tmem33, Syncrip, Naa11, Actr3, Rnf24, Galnt1, Dusp16, Tmx3, Adpgk,
Snx11, Slc17a5, Ythdf3, C7orf31, Gclc, Kcnv1, Ust, Gata3, Hivep1, Aldh1l1, Cycs, Gdpd5, Caml, U2surp, Epha7, Cox8a, Fam222b, Tdrd5, Hoxc8

Score weaker than -0.2, or not scored (169):
AC010441.1, Ahsa2, Aifm1, Ankrd12, Ankrd52, Ano5, Ap3b1, Apbb2, Arl6, Arpc1b, Atp6v0a1, Azin1, Bcl7a, Bptf, Brms1l, Brwd1, C10orf12, C20orf194, Cbx3, Ccdc43, Cdc27, Cdk8, Cenpp, Cep85l, Cep97,
Chd2, Chd9, Chl1, Chmp5, Clcn6, Clint1, Clip1, Cltc, Clybl, Cnot6, Cox6b1, Creb1, Crebrf, Crlf3, CSHL1, Ddx19a, Dennd4c, E2f3, Elovl2, Eny2, Epc2, Epn2, Fam76a, Fbxo22, Fbxo48,
Foxn3, Foxo6, Frmd4b, Gabpa, Garem1, Ginm1, Glis3, Gpc5, Gpr137c, Hdlbp, Hecw2, Hipk2, Hnrnpa1, Hnrnpr, Hnrnpu, Hoxa13, Hoxa5, Hp1bp3, Hspa4l, Ints2, Ipo7, Kcnd3, Kcnk15, Kmt2a, Kpna1,
Kras, Lamc1, Lcor, Ldlrad4, Lsm11, Mapk6, Med1, Mex3a, Mier1, Mn1, Mrrf, Msl2, Myh9, Nmt2, Nr2f6, Nsd1, Nsl1, Nucks1, Nup43, Oma1, Papolg, Pbrm1, Pccb, Pdp2, Plagl2,
Pofut4, Pou4f1, Ppargc1a, Ppm1a, Prex1, Prkcb, Prl3b1, Prpf38b, Ptchd4, Pum2, Pygo1, Qki, Rap1a, Rassf8, Rbm7, Rhobtb2, Ric1, RP11-644F5.10, Rptor, Rsbn1, Rsbn1l, Rsrc2, Sarm1, Scaf1, Scn3b,
Scoc, Serbp1, Sesn3, Sft2d2, Sgip1, Sgms2, Slc16a1, Slc35b2, Slc6a4, Smchd1, Smg5, Snx27, Sparc, Spart, Stk38, Stk40, Stox2, Strbp, Stx3, Styx, Tasor, Tenm1, Tent4b, Tet3, Tlk2,
Tmed5, Tmem216, Tmem50a, Tnrc6b, Tnrc6c, Togaram2, Ttc13, Ube2d2a, Ubn2, Usp14, Usp44, Utp4, Vps13b, Yy1, Zbtb20, Zc3h6, Zfp62, Zfp652, Zmiz1
